# Cytoskeleton organisation > microfilament network > actin polymerisation > Arp2/3 actin polymerization initiation complex > component *(ArpC2)

Organism: Solanum tuberosum
Source: MapMan bin assignment (Mercator4 v7, UniTato)

Genes assigned to this bin (3):
- Soltu.DM.09G027220
- Soltu.DM.09G027230
- Soltu.DM.11G022030

Identifier: 20.2.2.1.4
Parent bin: Cytoskeleton organisation > microfilament network > actin polymerisation > Arp2/3 actin polymerization initiation complex
